MapMan bin: Protein modification > targeting peptide maturation > mitochondrion > MPP mitochondrial signal peptidase heterodimer
Species: Olea europaea
Database: MapMan bin assignment (PLAZA 5.0)
Identifier: 18.11.2.2
Parent bin: Protein modification > targeting peptide maturation > mitochondrion
Child terms with annotated genes: Protein modification > targeting peptide maturation > mitochondrion > MPP mitochondrial signal peptidase heterodimer > subunit alpha (3); Protein modification > targeting peptide maturation > mitochondrion > MPP mitochondrial signal peptidase heterodimer > subunit beta (2)

Protein modification > targeting peptide maturation > mitochondrion > MPP mitochondrial signal peptidase heterodimer > subunit alpha (3):
Oeu036248.1, Oeu000339.1, Oeu021462.4

Protein modification > targeting peptide maturation > mitochondrion > MPP mitochondrial signal peptidase heterodimer > subunit beta (2):
Oeu000865.2, Oeu028262.3
